IMP biosynthesis via de novo pathway in Pararhodobacter marinus

Class: Purine metabolism. Proteins placed by automatic annotation (unreviewed entries).

Sub-pathway: IMP from 5-formamido-1-(5-phospho-D-ribosyl)imidazole-4-carboxamide
Step 1 of 1: IMP cyclohydrolase (EC 3.5.4.10); phosphoribosylaminoimidazolecarboxamide formyltransferase (EC 2.1.2.3). Genes: purH (C4N9_01110, A0A2U2CIC1)
  IMP + H2O = 5-formamido-1-(5-phospho-D-ribosyl)imidazole-4-carboxamide [RHEA:18445]
  (6R)-10-formyltetrahydrofolate + 5-amino-1-(5-phospho-beta-D-ribosyl)imidazole-4-carboxamide = 5-formamido-1-(5-phospho-D-ribosyl)imidazole-4-carboxamide + (6S)-5,6,7,8-tetrahydrofolate [RHEA:22192]

Sub-pathway: N(1)-(5-phospho-D-ribosyl)glycinamide from 5-phospho-alpha-D-ribose 1-diphosphate
Step 1 of 2: amidophosphoribosyltransferase (EC 2.4.2.14). Genes: purF (C4N9_03585, A0A2U2CG57)
  5-phospho-beta-D-ribosylamine + L-glutamate + diphosphate = 5-phospho-alpha-D-ribose 1-diphosphate + L-glutamine + H2O [RHEA:14905]
Step 2 of 2: phosphoribosylamine--glycine ligase (EC 6.3.4.13). Genes: purD (C4N9_12455, A0A2U2C8F0)
  5-phospho-beta-D-ribosylamine + glycine + ATP = N(1)-(5-phospho-beta-D-ribosyl)glycinamide + ADP + phosphate + H(+) [RHEA:17453]

Sub-pathway: N(2)-formyl-N(1)-(5-phospho-D-ribosyl)glycinamide from N(1)-(5-phospho-D-ribosyl)glycinamide (10-formyl THF route)
Step 1 of 1: phosphoribosylglycinamide formyltransferase 1 (EC 2.1.2.2). Genes: purN (C4N9_13615, A0A2U2C7M6)
  N(1)-(5-phospho-beta-D-ribosyl)glycinamide + (6R)-10-formyltetrahydrofolate = N(2)-formyl-N(1)-(5-phospho-beta-D-ribosyl)glycinamide + (6S)-5,6,7,8-tetrahydrofolate + H(+) [RHEA:15053]

Sub-pathway: 5-amino-1-(5-phospho-D-ribosyl)imidazole from N(2)-formyl-N(1)-(5-phospho-D-ribosyl)glycinamide
Step 1 of 2: phosphoribosylformylglycinamidine synthase (EC 6.3.5.3). Genes: purS (C4N9_19775, A0A2U2C4P1), purL (C4N9_06290, A0A2U2CEV1)
  N(2)-formyl-N(1)-(5-phospho-beta-D-ribosyl)glycinamide + L-glutamine + ATP + H2O = 2-formamido-N(1)-(5-O-phospho-beta-D-ribosyl)acetamidine + L-glutamate + ADP + phosphate + H(+) [RHEA:17129]
Step 1 of 2: phosphoribosylformylglycinamidine synthase (EC 6.3.5.3); glutaminase (EC 3.5.1.2). Genes: purQ (C4N9_05490, A0A2U2CEE6)
  N(2)-formyl-N(1)-(5-phospho-beta-D-ribosyl)glycinamide + L-glutamine + ATP + H2O = 2-formamido-N(1)-(5-O-phospho-beta-D-ribosyl)acetamidine + L-glutamate + ADP + phosphate + H(+) [RHEA:17129]
  L-glutamine + H2O = L-glutamate + NH4(+) [RHEA:15889]
Step 2 of 2: phosphoribosylformylglycinamidine cyclo-ligase (EC 6.3.3.1). Genes: purM (C4N9_13610, A0A2U2C7M8)
  2-formamido-N(1)-(5-O-phospho-beta-D-ribosyl)acetamidine + ATP = 5-amino-1-(5-phospho-beta-D-ribosyl)imidazole + ADP + phosphate + H(+) [RHEA:23032]

Sub-pathway: 5-amino-1-(5-phospho-D-ribosyl)imidazole-4-carboxylate from 5-amino-1-(5-phospho-D-ribosyl)imidazole (N5-CAIR route)
Step 1 of 2: 5-(carboxyamino)imidazole ribonucleotide synthase (EC 6.3.4.18). Genes: purK (C4N9_07540, A0A2U2CCM3)
  5-amino-1-(5-phospho-beta-D-ribosyl)imidazole + hydrogencarbonate + ATP = 5-carboxyamino-1-(5-phospho-D-ribosyl)imidazole + ADP + phosphate + 2 H(+) [RHEA:19317]
Step 2 of 2: 5-(carboxyamino)imidazole ribonucleotide mutase (EC 5.4.99.18). Genes: purE (C4N9_07535, A0A2U2CCK9)
  5-carboxyamino-1-(5-phospho-D-ribosyl)imidazole + H(+) = 5-amino-1-(5-phospho-D-ribosyl)imidazole-4-carboxylate [RHEA:13193]

Sub-pathway: 5-amino-1-(5-phospho-D-ribosyl)imidazole-4-carboxamide from 5-amino-1-(5-phospho-D-ribosyl)imidazole-4-carboxylate
Step 1 of 2: phosphoribosylaminoimidazolesuccinocarboxamide synthase (EC 6.3.2.6). Genes: purC (C4N9_19770, A0A2U2C4N8)
  5-amino-1-(5-phospho-D-ribosyl)imidazole-4-carboxylate + L-aspartate + ATP = (2S)-2-[5-amino-1-(5-phospho-beta-D-ribosyl)imidazole-4-carboxamido]succinate + ADP + phosphate + 2 H(+) [RHEA:22628]
Step 2 of 2: adenylosuccinate lyase (EC 4.3.2.2). Genes: C4N9_05600 (A0A2U2CE55)
  (2S)-2-[5-amino-1-(5-phospho-beta-D-ribosyl)imidazole-4-carboxamido]succinate = 5-amino-1-(5-phospho-beta-D-ribosyl)imidazole-4-carboxamide + fumarate [RHEA:23920]
  N(6)-(1,2-dicarboxyethyl)-AMP = fumarate + AMP [RHEA:16853]

Sub-pathway: formate from 10-formyl-5,6,7,8-tetrahydrofolate
Step 1 of 1: formyltetrahydrofolate deformylase (EC 3.5.1.10). Genes: purU (C4N9_01225, A0A2U2CIR0)
  (6R)-10-formyltetrahydrofolate + H2O = (6S)-5,6,7,8-tetrahydrofolate + formate + H(+) [RHEA:19833]
